Organism: Marchantia polymorpha
Source: MapMan bin assignment (PLAZA 5.0)

Genes assigned to this bin (3):
- Mapoly0012s0095
- Mapoly0072s0095
- Mapoly0015s0108

MapMan bin: Protein homeostasis > ubiquitin-proteasome system > ubiquitin-fold protein deconjugation > ubiquitin deconjugation > OTU deubiquitinase activities > deubiquitinase (OTU6-12)
Identifier: 19.2.3.1.2.5
Parent bin: Protein homeostasis > ubiquitin-proteasome system > ubiquitin-fold protein deconjugation > ubiquitin deconjugation > OTU deubiquitinase activities
